N(7)-methylguanine-tRNA biosynthesis in Mobilicoccus pelagius NBRC 104925

Class: tRNA modification. Proteins placed by automatic annotation (unreviewed entries).

Member: tRNA (guanine(46)-N(7))-methyltransferase (EC 2.1.1.33). Genes: trmB (MOPEL_029_00420, H5UPV8)
  guanosine(46) in tRNA + S-adenosyl-L-methionine = N(7)-methylguanosine(46) in tRNA + S-adenosyl-L-homocysteine [RHEA:42708]
